NPR1
Organism: Bos taurus

Ligands in cell-cell communication lists:
NPPA (Natriuretic peptides A): listed by ConnectomeDB2025; inferred from the human pair; PMID 12547834, 8700153
NPPB (Natriuretic peptides B): listed by ConnectomeDB2025; inferred from the human pair; PMID 1309330, 39261724
NPPC (C-type natriuretic peptide): listed by ConnectomeDB2025; inferred from the human pair; PMID 39261724, 7901875